L-arabinan degradation in Lentzea alba

Class: Glycan metabolism. Proteins placed by automatic annotation (unreviewed entries).

Other members. Genes: G7043_36185 (A0A7C9RW74)
